Lipoprotein biosynthesis (signal peptide cleavage) in Streptomyces lincolnensis

Class: Protein modification. Proteins placed by automatic annotation (unreviewed entries).

Other members. Genes: lspA (SLINC_2404, A0A1B1M7L4)
